Organism: Pseudobutyrivibrio xylanivorans DSM 14809. Proteins placed by automatic annotation (unreviewed entries).

Member: acyl phosphate:glycerol-3-phosphate acyltransferase (EC 2.3.1.275). Genes: plsY (SAMN02745725_01157, A0A1M6EBJ1)
  an acyl phosphate + sn-glycerol 3-phosphate = a 1-acyl-sn-glycero-3-phosphate + phosphate [RHEA:34075]
Member: phosphate acyltransferase (EC 2.3.1.274). Genes: plsX (SAMN02745725_01186, A0A1M6EDZ2)
  a fatty acyl-[ACP] + phosphate = an acyl phosphate + holo-[ACP] [RHEA:42292]

Pathway: phospholipid metabolism (lipid metabolism) in Pseudobutyrivibrio xylanivorans DSM 14809.
